Glycolysis in Thetidibacter halocola

Class: Carbohydrate degradation. Proteins placed by automatic annotation (unreviewed entries).

Sub-pathway: D-glyceraldehyde 3-phosphate and glycerone phosphate from D-glucose
Step 2 of 4: glucose-6-phosphate isomerase (EC 5.3.1.9). Genes: pgi (KB874_02745, A0A8J7W8R5)
  alpha-D-glucose 6-phosphate = beta-D-fructose 6-phosphate [RHEA:11816]
Step 4 of 4: fructose-bisphosphate aldolase (EC 4.1.2.13). Genes: fba (KB874_07705, A0A8J7WC32)
  beta-D-fructose 1,6-bisphosphate = D-glyceraldehyde 3-phosphate + dihydroxyacetone phosphate [RHEA:14729]

Sub-pathway: D-glyceraldehyde 3-phosphate from glycerone phosphate
Step 1 of 1: triose-phosphate isomerase (EC 5.3.1.1). Genes: tpiA (KB874_09505, A0A8J7WFH1)
  D-glyceraldehyde 3-phosphate = dihydroxyacetone phosphate [RHEA:18585]

Sub-pathway: pyruvate from D-glyceraldehyde 3-phosphate
Step 2 of 5: phosphoglycerate kinase (EC 2.7.2.3). Genes: pgk (KB874_08955, A0A8J7WB18), pgk (KB874_07710, A0A8J7WFB6)
  (2R)-3-phosphoglycerate + ATP = (2R)-3-phospho-glyceroyl phosphate + ADP [RHEA:14801]
Step 3 of 5: phosphoglycerate mutase (2,3-diphosphoglycerate-dependent) (EC 5.4.2.11); phosphoglycerate mutase (2,3-diphosphoglycerate-independent) (EC 5.4.2.12). Genes: gpmI (KB874_17405, A0A8J7WG92)
  (2R)-2-phosphoglycerate = (2R)-3-phosphoglycerate [RHEA:15901]
Step 4 of 5: phosphopyruvate hydratase (EC 4.2.1.11). Genes: eno (KB874_09605, A0A8J7WFF5)
  (2R)-2-phosphoglycerate = phosphoenolpyruvate + H2O [RHEA:10164]
Step 5 of 5: pyruvate kinase (EC 2.7.1.40). Genes: pyk (KB874_15545, A0A8J7WHP2)
  pyruvate + ATP = phosphoenolpyruvate + ADP + H(+) [RHEA:18157]

Not placed at a step:
Other members. Genes: KB874_02105 (A0A8J8B634)
